Pathway: Propanoate metabolism - Cyprinus carpio (common carp)
KEGG pathway ccar00640
Organism: Cyprinus carpio (common carp) (Eukaryotes > Animals > Fishes > Cypriniformes)
Derived from the reference map by orthology, which does not show that the pathway is active here.
Class: Metabolism > Carbohydrate metabolism

[Propanoyl-CoA metabolism, propanoyl-CoA => succinyl-CoA (module M00741, complete in this genome)]
Step 1: Propanoyl-CoA => (S)-Methylmalonyl-CoA. ATP + Propanoyl-CoA + HCO3- <=> ADP + Orthophosphate + (S)-Methylmalonyl-CoA (R01859, EC 6.4.1.3). Catalysed by propionyl-CoA carboxylase alpha subunit: pcca (109055852), pcca (109069271); propionyl-CoA carboxylase beta subunit: pccb (109048311), 122148131.
Step 2: (S)-Methylmalonyl-CoA <=> (R)-Methylmalonyl-CoA. (R)-Methylmalonyl-CoA <=> (S)-Methylmalonyl-CoA (R02765, EC 5.1.99.1). Catalysed by methylmalonyl-CoA/ethylmalonyl-CoA epimerase: mcee (122137961).
Step 3: (R)-Methylmalonyl-CoA <=> Succinyl-CoA (R00833, EC 5.4.99.2). Catalysed by methylmalonyl-CoA mutase: 109069410, mmut (109069411).

[Malonate semialdehyde pathway, propanoyl-CoA => acetyl-CoA (module M00013, partly present)]
Step 1: Propanoyl-CoA <=> Propenoyl-CoA. Electron-transferring flavoprotein + Propanoyl-CoA <=> Reduced electron-transferring flavoprotein + Propenoyl-CoA (R04432, EC 1.3.8.1). Catalysed by butyryl-CoA dehydrogenase: acads (109098180), 122146482. Alternatively: Propanoyl-CoA + Oxygen <=> Propenoyl-CoA + Hydrogen peroxide (R12356, EC 1.3.3.6). Catalysed by acyl-CoA oxidase: acox3 (109067717), acox1 (109073412).
Step 2: Propenoyl-CoA <=> 3-Hydroxypropionyl-CoA. 3-Hydroxypropionyl-CoA <=> Propenoyl-CoA + H2O (R03045, EC 4.2.1.17). Catalysed by enoyl-CoA hydratase: echs1 (109100825), 122147223; enoyl-CoA hydratase / 3-hydroxyacyl-CoA dehydrogenase / 3,2-trans-enoyl-CoA isomerase: ehhadh (109051520); enoyl-CoA hydratase / long-chain 3-hydroxyacyl-CoA dehydrogenase: 109061322, 109061329, 109080567, 109113061, hadhaa (109113066).
Step 3: 3-Hydroxypropionyl-CoA => 3-Hydroxypropanoate. 3-Hydroxypropanoate + CoA <=> 3-Hydroxypropionyl-CoA + H2O (R03158, EC 3.1.2.4). Catalysed by 3-hydroxyisobutyryl-CoA hydrolase: hibch (109091641), 122134165.
Step 4: 3-Hydroxypropanoate <=> 3-Oxopropanoate. Reaction R01608. No gene is listed for this step.
Step 5: 3-Oxopropanoate => Acetyl-CoA. 3-Oxopropanoate + CoA + NAD+ <=> Acetyl-CoA + CO2 + NADH + H+ (R00705, EC 1.2.1.18, 1.2.1.27). Catalysed by malonate-semialdehyde dehydrogenase (acetylating) / methylmalonate-semialdehyde dehydrogenase: 109089249, aldh6a1 (109089253), 109108510. Alternatively: 3-Oxopropanoate + CoA + NADP+ <=> Acetyl-CoA + CO2 + NADPH + H+ (R00706, EC 1.2.1.18). Catalysed by malonate-semialdehyde dehydrogenase (acetylating) / methylmalonate-semialdehyde dehydrogenase: 109089249, aldh6a1, 109108510.

[Further reactions]
* Propanoyl-CoA <=> Propionyladenylate. Propionyladenylate + CoA <=> AMP + Propanoyl-CoA (R00926, EC 6.2.1.1, 6.2.1.17). Catalysed by acetyl-CoA synthetase: 109046846, 109047057, 109053990, 109057466, acss1 (109081961); propionyl-CoA synthetase: acss3 (109060214).
* Propionyladenylate <=> Propanoate. ATP + Propanoate <=> Diphosphate + Propionyladenylate (R01354, EC 6.2.1.1, 6.2.1.17). Catalysed by acetyl-CoA synthetase: 109046846, 109047057, 109053990, 109057466, acss1; propionyl-CoA synthetase: acss3.
* Thiamin diphosphate + 2-Oxobutanoate => 2-(alpha-Hydroxypropyl)thiamine diphosphate. 2-Oxobutanoate + Thiamin diphosphate <=> 2-(alpha-Hydroxypropyl)thiamine diphosphate + CO2 (R10996, EC 1.2.4.4). Catalysed by 2-oxoisovalerate dehydrogenase E1 component subunit alpha: 109110630, bckdha (109110632); 2-oxoisovalerate dehydrogenase E1 component subunit beta: bckdhb (109048510), 109109094.
* 2-(alpha-Hydroxypropyl)thiamine diphosphate + Enzyme N6-(lipoyl)lysine <=> Enzyme N6-(S-propyldihydrolipoyl)lysine + Thiamin diphosphate (R10997, EC 1.2.4.4). Catalysed by 2-oxoisovalerate dehydrogenase E1 component subunit alpha: 109110630, bckdha; 2-oxoisovalerate dehydrogenase E1 component subunit beta: bckdhb, 109109094.
* Enzyme N6-(S-propyldihydrolipoyl)lysine => Enzyme N6-(dihydrolipoyl)lysine + Propanoyl-CoA. Propanoyl-CoA + Enzyme N6-(dihydrolipoyl)lysine <=> CoA + Enzyme N6-(S-propyldihydrolipoyl)lysine (R10998, EC 2.3.1.168). Catalysed by 2-oxoisovalerate dehydrogenase E2 component (dihydrolipoyl transacylase): 109047513, 109047615, dbt (122141416).
* Enzyme N6-(dihydrolipoyl)lysine => Enzyme N6-(lipoyl)lysine. Enzyme N6-(dihydrolipoyl)lysine + NAD+ <=> Enzyme N6-(lipoyl)lysine + NADH + H+ (R07618, EC 1.8.1.4). Catalysed by dihydrolipoyl dehydrogenase: 109068193, dldh (109079692).
* beta-Alanine <=> 3-Oxopropanoate. beta-Alanine + 2-Oxoglutarate <=> 3-Oxopropanoate + L-Glutamate (R00908, EC 2.6.1.19). Catalysed by 4-aminobutyrate aminotransferase / (S)-3-amino-2-methylpropionate transaminase: abat (109058223), 109058381.
* Acetyl-CoA => Malonyl-CoA. ATP + Acetyl-CoA + HCO3- <=> ADP + Orthophosphate + Malonyl-CoA (R00742, EC 6.4.1.2). Catalysed by acetyl-CoA carboxylase / biotin carboxylase 2: 109079488, acacb (109092869); acetyl-CoA carboxylase / biotin carboxylase 1: acaca (109081381), 109081411.
* Malonyl-CoA => Acetyl-CoA. Malonyl-CoA <=> Acetyl-CoA + CO2 (R00233, EC 4.1.1.9). Catalysed by malonyl-CoA decarboxylase: mlycd (109110459).
* (S)-Methylmalonyl-CoA => Propanoyl-CoA. (S)-Methylmalonyl-CoA <=> Propanoyl-CoA + CO2 (R00923, EC 4.1.1.-). Catalysed by ethylmalonyl-CoA/methylmalonyl-CoA decarboxylase: echdc1 (109098239).
* (S)-Methylmalonate semialdehyde => Propanoyl-CoA. (S)-Methylmalonate semialdehyde + CoA + NAD+ <=> Propanoyl-CoA + CO2 + NADH + H+ (R00935, EC 1.2.1.27). Catalysed by malonate-semialdehyde dehydrogenase (acetylating) / methylmalonate-semialdehyde dehydrogenase: 109089249, aldh6a1, 109108510.
* Succinate <=> Succinyl-CoA. GTP + Succinate + CoA <=> GDP + Orthophosphate + Succinyl-CoA (R00432, EC 6.2.1.4). Catalysed by succinyl-CoA synthetase alpha subunit: 109101079, 122145602; succinyl-CoA synthetase beta subunit: 109049870, 109055013, 109089007, 109092071, 122145268.
* 2-Hydroxybutanoic acid <=> 2-Oxobutanoate. 2-Hydroxybutanoic acid + NAD+ <=> 2-Oxobutanoate + NADH + H+ (R01000, EC 1.1.1.27). Catalysed by L-lactate dehydrogenase: 109062323, 109062325, ldhbb (109069955), ldhba (109071342), 109071380, 109099139.

[Modules complete in this genome]
* Propanoyl-CoA metabolism, propanoyl-CoA => succinyl-CoA (M00741)
